One subsystem of AGORA2 Cutibacterium acnes ERR2221340, a genome-scale metabolic model of Cutibacterium acnes ERR2221340, version 2.01: 3 reactions and 2 genes.

1. Dimethylallyltranstransferase, EC 2.5.1.1
   Dimethylallyl diphosphate + Isopentenyl diphosphate => Geranyl diphosphate + Diphosphate  (cytosol)
   Genes: unknown genes and ERR2221340.contigs.RAST.CDS.2389

2. Geranyltranstransferase, EC 2.5.1.10
   Geranyl diphosphate + Isopentenyl diphosphate => Farnesyl diphosphate + Diphosphate  (cytosol)
   Genes: ERR2221340.contigs.RAST.CDS.268 or unknown genes and ERR2221340.contigs.RAST.CDS.2389 and unknown gene)

3. Farnesyltranstransferase, EC 2.5.1.29
   Farnesyl diphosphate + Isopentenyl diphosphate => 2-trans,6-trans,10-trans-geranylgeranyl diphosphate(3-) + Diphosphate  (cytosol)
   Genes: ERR2221340.contigs.RAST.CDS.268 or ERR2221340.contigs.RAST.CDS.2389

Subsystem: Cholesterol metabolism